Secondary metabolism > phenolics > flavonoid biosynthesis > dihydroflavonols > flavanone 3-hydroxylase
Allium sativum, MapMan bin assignment (PLAZA 5.0)

Identifier: 9.2.2.5.3
Parent bin: Secondary metabolism > phenolics > flavonoid biosynthesis > dihydroflavonols

Genes assigned to this bin (3):
- Asa2G05935
- Asa2G07418
- Asa2G07417
